Isopentenyl diphosphate biosynthesis via mevalonate pathway in Hypsibius exemplaris

Class: Isoprenoid biosynthesis. Proteins placed by automatic annotation (unreviewed entries).

Sub-pathway: isopentenyl diphosphate from (R)-mevalonate
Step 1 of 3: mevalonate kinase (EC 2.7.1.36). Genes: BV898_03982 (A0A1W0X3S1)
  (R)-mevalonate + ATP = (R)-5-phosphomevalonate + ADP + H(+) [RHEA:17065]

Not placed at a step:
Other members. Genes: BV898_11413 (A0A1W0WGV5)
